Glycolysis/gluconeogenesis in Coprococcus comes ATCC 27758
Subsystem of AGORA2 Coprococcus comes ATCC 27758, a genome-scale metabolic model of Coprococcus comes ATCC 27758, version 2.01. It holds 28 reactions and 37 genes.

- Ethanol + NAD+ ⇌ Acetaldehyde + H+ + NADH in the cytosol. alcohol dehydrogenase (ethanol) (EC 1.1.1.1, 1.1.1.71), encoded by 470146.3.peg.428 or 470146.3.peg.513.
- Acetaldehyde + H2O + NAD+ → Acetate + 2 H+ + NADH in the cytosol. Aldehyde Dehydrogenase (Acetaldehyde, NAD) (EC 1.2.1.3, 1.2.1.5), encoded by 470146.3.peg.3018.
- D-Glycerate 2-phosphate ⇌ H2O + Phosphoenolpyruvate in the cytosol. Enolase (EC 4.2.1.11), encoded by 470146.3.peg.1368.
- ADP + H+ + Phosphoenolpyruvate → ATP + Pyruvate in the cytosol. Pyruvate Kinase (EC 2.7.1.40), encoded by 470146.3.1703_36.peg.
- L-lactate + NAD+ ⇌ H+ + NADH + Pyruvate in the cytosol. L-Lactate Dehydrogenase (EC 1.1.1.27), encoded by 470146.3.peg.2274 or 470146.3.peg.632.
- ATP + phosphate + Pyruvate → AMP + H+ + Phosphoenolpyruvate + Diphosphate in the cytosol. Pyruvate,phosphate dikinase. (EC 2.7.9.1), encoded by 470146.3.peg.1609.
- ATP + D-Fructose 1-phosphate → ADP + D-Fructose 1,6-bisphosphate + H+ in the cytosol. fructose-1-phosphate kinase (EC 2.7.1.56), encoded by 470146.3.peg.469.
- D-Fructose 1,6-bisphosphate ⇌ Dihydroxyacetone phosphate + Glyceraldehyde 3-phosphate in the cytosol. Fructose-Bisphosphate Aldolase (EC 4.1.2.13), encoded by 470146.3.1910_5.peg.
- Dihydroxyacetone phosphate ⇌ Glyceraldehyde 3-phosphate in the cytosol. Triose-Phosphate Isomerase (EC 5.3.1.1), encoded by 470146.3.1709_45.peg.
- Glyceraldehyde 3-phosphate + NAD+ + phosphate ⇌ 3-Phospho-D-glyceroyl phosphate + H+ + NADH in the cytosol. Glyceraldehyde-3-Phosphate Dehydrogenase (EC 1.2.1.12, 1.2.1.59), encoded by 470146.3.peg.1711 or 470146.3.peg.2930.
- 3-Phospho-D-glycerate + ATP ⇌ 3-Phospho-D-glyceroyl phosphate + ADP in the cytosol. Phosphoglycerate Kinase (EC 2.7.2.3), encoded by 470146.3.1710_30.peg.
- D-Fructose 1,6-bisphosphate + H2O → D-Fructose 6-phosphate + phosphate in the cytosol. Fructose-Bisphosphatase (EC 3.1.3.11), encoded by 470146.3.1155_9.peg or 470146.3.2707_9.peg or 470146.3.2708_9.peg.
- beta-D-glucose 6-phosphate ⇌ D-Fructose 6-phosphate in the cytosol. beta-D-Glucose 6-phosphate ketol-isomerase (EC 5.3.1.9), encoded by 470146.3.peg.2257.
- ATP + D-Fructose 6-phosphate → ADP + D-Fructose 1,6-bisphosphate + H+ in the cytosol. Phosphofructokinase (EC 2.7.1.11), encoded by 470146.3.1145_22.peg or 470146.3.219_22.peg.
- D-Fructose 6-phosphate + Diphosphate → D-Fructose 1,6-bisphosphate + H+ + phosphate in the cytosol. Pyrophosphate--fructose 6-phosphate 1-phosphotransferase, beta subunit (EC 2.7.1.90), encoded by 470146.3.639_26.peg.
- D-Glucose 6-phosphate ⇌ D-Fructose 6-phosphate in the cytosol. Glucose-6-Phosphate Isomerase (EC 5.3.1.9), encoded by 470146.3.2257_27.peg.
- beta D-glucose ⇌ D-glucose in the cytosol. aldose 1-epimerase (glucose), reversible (EC 5.1.3.3), encoded by 470146.3.peg.2341.
- ATP + D-glucose → ADP + D-Glucose 6-phosphate + H+ in the cytosol. Hexokinase (D-Glucose:ATP) (EC 2.7.1.1, 2.7.1.2), encoded by 470146.3.peg.2690.
- D-Glucose 6-phosphate ⇌ beta-D-glucose 6-phosphate in the cytosol. alpha-D-Glucose 6-phosphate ketol-isomerase (EC 5.3.1.9), encoded by 470146.3.peg.2257.
- beta D-Glucose 1-phosphate ⇌ beta-D-glucose 6-phosphate in the cytosol. phosphoglucomutase (EC 5.4.2.2), encoded by 470146.3.peg.1873.
- D-Glucose 1-phosphate ⇌ D-Glucose 6-phosphate in the cytosol. Phosphoglucomutase (EC 5.4.2.2, 5.4.2.5, 5.4.2.8), no gene assigned.
- ATP + D-Glucose 1-phosphate + H+ → ADP alpha-D-glucoside(2-) + Diphosphate in the cytosol. glucose-1-phosphate adenylyltransferase (EC 2.7.7.27), encoded by (470146.3.peg.2347 and 470146.3.peg.2348) or (470146.3.peg.247 and 470146.3.peg.248).
- ATP + beta D-glucose → ADP + beta-D-glucose 6-phosphate + H+ in the cytosol. ATPD-glucose 6-phosphotransferase (EC 2.7.1.1), encoded by 470146.3.peg.2690.
- S-Acetyldihydrolipoamide + CoA ⇌ Acetyl-CoA + dihydrolipoamide in the cytosol. pyruvate dehydrogenase (dihydrolipoamide) reversible (EC 2.3.1.12), no gene assigned.
- dihydrolipoamide + NAD+ → H+ + lipoamide + NADH in the cytosol. pyruvate dehydrogenase (dihydrolipoamide dehydrogenase) (EC 1.8.1.4), encoded by 470146.3.peg.1618 and 470146.3.peg.1619.
- ATP + D-Tagatose 6-phosphate → ADP + H+ + D-Tagatose 1,6-biphosphate in the cytosol. Phosphofructokinase (EC 2.7.1.11), encoded by 470146.3.peg.1145 or (470146.3.peg.219 and 470146.3.peg.469) or 470146.3.peg.639.
- D-Glycerate 2-phosphate ⇌ 3-Phospho-D-glycerate in the cytosol. Phosphoglycerate Mutase (EC 5.4.2.1, 5.4.2.11, 5.4.2.12), encoded by 470146.3.1707_34.peg or 470146.3.1708_34.peg or 470146.3.1927_33.peg.
- D-Glyceraldehyde + H2O + NAD+ ⇌ D-glycerate + 2 H+ + NADH in the cytosol. D-Glyceraldehyde:NAD+ Oxidoreductase Ec:1.2.1.3, encoded by 470146.3.peg.3018.